A KEGG organism pathway
Organism: Novacetimonas hansenii (Prokaryotes > Bacteria > Alphaproteobacteria > Novacetimonas)
Projected from a reference pathway through KEGG orthologs, so not all of it need apply to this organism.

Reactions:
- Geranylgeranyl diphosphate => Prephytoene diphosphate. 2 Geranylgeranyl diphosphate <=> Diphosphate + Prephytoene diphosphate (R02065, EC 2.5.1.32). Catalysed by 15-cis-phytoene synthase: IFJ82_12625.
- Prephytoene diphosphate => 15-cis-Phytoene. Prephytoene diphosphate <=> Diphosphate + 15-cis-Phytoene (R04218, EC 2.5.1.32). Catalysed by 15-cis-phytoene synthase: IFJ82_12625.
- Prephytoene diphosphate => 15-cis-Phytoene. Prephytoene diphosphate <=> all-trans-Phytoene + Diphosphate (R07270, EC 2.5.1.32). Catalysed by 15-cis-phytoene synthase: IFJ82_12625.

The pathway described above: Carotenoid biosynthesis - Novacetimonas hansenii
KEGG pathway kha00906
Class: Metabolism > Metabolism of terpenoids and polyketides
